A KEGG organism pathway
Organism: Brachybacterium saurashtrense (Prokaryotes > Bacteria > Actinomycetota > Brachybacterium)
Projected from a reference pathway through KEGG orthologs, so not all of it need apply to this organism.

## Reaction sequence 1 (genes listed for only part of it)
(1) CO2 + D-Ribulose 1,5-bisphosphate => 3-Phospho-D-glycerate. Reaction R00024. No gene is listed for this step.
(2) 3-Phospho-D-glycerate => 3-Phospho-D-glyceroyl phosphate. ATP + 3-Phospho-D-glycerate <=> ADP + 3-Phospho-D-glyceroyl phosphate (R01512, EC 2.7.2.3). Catalysed by phosphoglycerate kinase: DWV08_05105.
(3) 3-Phospho-D-glyceroyl phosphate => D-Glyceraldehyde 3-phosphate. D-Glyceraldehyde 3-phosphate + Orthophosphate + NAD+ <=> 3-Phospho-D-glyceroyl phosphate + NADH + H+ (R01061, EC 1.2.1.12). Catalysed by glyceraldehyde 3-phosphate dehydrogenase (phosphorylating): gap (DWV08_05100).
(4) D-Glyceraldehyde 3-phosphate <=> Glycerone phosphate (R01015, EC 5.3.1.1). Catalysed by triosephosphate isomerase (TIM): DWV08_05110.
(5) D-Glyceraldehyde 3-phosphate + Glycerone phosphate => D-Fructose 1,6-bisphosphate. D-Fructose 1,6-bisphosphate <=> Glycerone phosphate + D-Glyceraldehyde 3-phosphate (R01068, EC 4.1.2.13). Catalysed by fructose-bisphosphate aldolase, class II: DWV08_10650.
(6) D-Fructose 1,6-bisphosphate => D-Fructose 6-phosphate. D-Fructose 1,6-bisphosphate + H2O <=> D-Fructose 6-phosphate + Orthophosphate (R00762, EC 3.1.3.11). Catalysed by fructose-1,6-bisphosphatase II: glpX (DWV08_15070).
(7) D-Fructose 6-phosphate + D-Glyceraldehyde 3-phosphate <=> D-Erythrose 4-phosphate + D-Xylulose 5-phosphate (R01067, EC 2.2.1.1). Catalysed by transketolase: DWV08_14320, DWV08_14325, DWV08_05135, DWV08_06180.
(8) D-Erythrose 4-phosphate + Glycerone phosphate => Sedoheptulose 1,7-bisphosphate. Sedoheptulose 1,7-bisphosphate <=> Glycerone phosphate + D-Erythrose 4-phosphate (R01829, EC 4.1.2.13). Catalysed by fructose-bisphosphate aldolase, class II: DWV08_10650.
(9) From the product of step 7: D-Erythrose 4-phosphate + D-Fructose 6-phosphate => Sedoheptulose 7-phosphate + D-Glyceraldehyde 3-phosphate. Sedoheptulose 7-phosphate + D-Glyceraldehyde 3-phosphate <=> D-Erythrose 4-phosphate + D-Fructose 6-phosphate (R08575, EC 2.2.1.2). Catalysed by transaldolase: tal (DWV08_05130).
(10) From the product of step 8: Sedoheptulose 1,7-bisphosphate => Sedoheptulose 7-phosphate. Reaction R01845. No gene is listed for this step.
(11) Sedoheptulose 7-phosphate + D-Glyceraldehyde 3-phosphate <=> D-Ribose 5-phosphate + D-Xylulose 5-phosphate (R01641, EC 2.2.1.1). Catalysed by transketolase: DWV08_14320, DWV08_14325, DWV08_05135, DWV08_06180.
(12) D-Ribose 5-phosphate <=> D-Ribulose 5-phosphate (R01056, EC 5.3.1.6). Catalysed by ribose 5-phosphate isomerase B: DWV08_12605, DWV08_14410, DWV08_03110.
(13) From the product of step 11: D-Xylulose 5-phosphate => D-Ribulose 5-phosphate. D-Ribulose 5-phosphate <=> D-Xylulose 5-phosphate (R01529, EC 5.1.3.1). Catalysed by ribulose-phosphate 3-epimerase: rpe (DWV08_05545).
(14) D-Ribulose 5-phosphate => D-Ribulose 1,5-bisphosphate. Reaction R01523. No gene is listed for this step.

## Further reactions
Phosphoenolpyruvate => Oxaloacetate. Orthophosphate + Oxaloacetate <=> H2O + Phosphoenolpyruvate + CO2 (R00345, EC 4.1.1.31). Catalysed by phosphoenolpyruvate carboxylase: DWV08_00960.

The pathway described above: Carbon fixation in photosynthetic organisms - Brachybacterium saurashtrense
KEGG pathway bsau00710
Class: Metabolism > Energy metabolism
